Biotin biosynthesis in Haloferula luteola

Class: Cofactor biosynthesis. Proteins placed by automatic annotation (unreviewed entries).

Sub-pathway: 7,8-diaminononanoate from 8-amino-7-oxononanoate (SAM route)
Step 1 of 1: adenosylmethionine--8-amino-7-oxononanoate transaminase (EC 2.6.1.62). Genes: bioA (HNR46_003145, A0A840V779)
  (8S)-8-amino-7-oxononanoate + S-adenosyl-L-methionine = S-adenosyl-4-methylsulfanyl-2-oxobutanoate + (7R,8S)-7,8-diammoniononanoate [RHEA:16861]

Sub-pathway: biotin from 7,8-diaminononanoate
Step 1 of 2: dethiobiotin synthase (EC 6.3.3.3). Genes: bioD (HNR46_003784, A0A840V753)
  (7R,8S)-7,8-diammoniononanoate + CO2 + ATP = (4R,5S)-dethiobiotin + ADP + phosphate + 3 H(+) [RHEA:15805]
Step 2 of 2: biotin synthase (EC 2.8.1.6). Genes: bioB (HNR46_003387, A0A840VC60)
  (4R,5S)-dethiobiotin + (sulfur carrier)-SH + 2 reduced [2Fe-2S]-[ferredoxin] + 2 S-adenosyl-L-methionine = (sulfur carrier)-H + biotin + 2 5'-deoxyadenosine + 2 L-methionine + 2 oxidized [2Fe-2S]-[ferredoxin] [RHEA:22060]
